RNA degradation - Weissella cibaria
KEGG pathway wcb03018
Organism: Weissella cibaria (Prokaryotes > Bacteria > Bacilli > Weissella)
The steps and any description are KEGG's general ones. This genome's genes are matched to them by orthology.
Class: Genetic Information Processing > Folding, sorting and degradation

Genes:
* eno (AO080_10565): enolase [K01689; EC 4.2.1.11]
* AO080_10545: ribonuclease R [K12573; EC 3.1.13.1]
* AO080_00635: RNA helicase [K05592; EC 5.6.2.7]
* AO080_04455: ATP-dependent DNA helicase RecQ [K03654; EC 5.6.2.4]
* AO080_08710: ATP-dependent helicase [K03654; EC 5.6.2.4]
* AO080_11325: ribonuclease Y [K18682; EC 3.1.-.-]
* AO080_07050: Zn-dependent hydrolase [K12574; EC 3.1.-.-]
* AO080_07920: ribonuclease J [K12574; EC 3.1.-.-]
* dnaK (AO080_09020): molecular chaperone DnaK [K04043]
* groEL (AO080_04955): molecular chaperone GroEL [K04077; EC 5.6.1.7]
* AO080_07230: hypothetical protein [K00937; EC 2.7.4.1]
